pyrimidine ribonucleosides salvage I

Organism: Dianthus caryophyllus
Source: CarnationCyc enzyme list, placed on PMN pathways by enzyme name (computationally predicted pathway/genome database)

Steps:
1. H+ + H2O + cytidine => uridine + ammonium (EC 3.5.4.5; CYTIDEAM2-RXN)
   enzyme: cytidine deaminase, encoded by DCA28579
2. uridine + ATP => H+ + UMP + ADP (EC 2.7.1.48; URIDINEKIN-RXN)
   enzyme: uridine kinase, encoded by DCA17673, DCA43617, DCA61345, DCA52065, DCA46158, DCA33742
3. cytidine + ATP => CMP + ADP + H+ (EC 2.7.1.48, 2.7.1.213; CYTIKIN-RXN)
   no enzyme is linked to this step in the database

Genes (7): DCA28579, DCA17673, DCA43617, DCA61345, DCA52065, DCA46158, DCA33742

Identifier: PWY-7193
Pathway class: Pyrimidine Nucleotide Salvage
Part of: superpathway of pyrimidine ribonucleosides salvage
Linked pathways: CMP -> CMP phosphorylation; UMP -> UTP and CTP de novo biosynthesis
Evidence in the reference record: experimental

Summary (from the reference record of this pathway):
General Background The essential ribonucleoside triphosphates (UTP and CTP) can be synthesized either de novo (see superpathway of pyrimidine ribonucleotides de novo biosynthesis) or by utilizing free pyrimidine bases (uracil and cytosine) or their nucleosides (uridine and cytidine) by importing them from the environment. Both free bases and nucleosides can be imported into the cell by specialized transporters [PMID 8982282, 22616996, 22857534]. On the other hand, nucleotides (which are phosphorylated) can not be imported due to their negative charge, and thus can not be salvaged from the environment. Salvage is very important for many types of organisms and cells. Studies with the plant Arabidopsis thaliana showed that uracil salvage is necessary for early development [PMID 19563437] and that uridine salvage plays a crucial role in photoassimilate allocation and partioning [PMID 21828290]. The inability to salvage uracil caused a light-dependent dramatic pale-green to albino phenotype, dwarfism and the inability to produce viable progeny in loss-of-function mutants [PMID 19563437]. In mammals it is generally accepted that only the liver and kidney maintain de novo pyrimidine and purine synthesis, and supply other tissues and organs, including the brain, with pyrimidine nucleosides (mainly uridine) and purine nucleosides and bases for nucleotide synthesis [PMID 11782482, 15772079, 16769123]. Any of the pyrimidine bases and pyrimidine nucleosides can in theory serve as a total source of pyrimidine for ribonucleoside triphosphates biosynthesis (and subsequently for deoxyribonucleoside triphosphates synthesis). It is well documented that yeast prefer to salvage nucleobases, while animals prefer the salvage of nucleosides. About This Pathway The key enzyme in this salvage pathway is uridine-cytidine kinase (also known as uridine kinase, EC 2.7.1.48). This enzyme catalyzes the phosphorylation of the nucleosides uridine and cytidine to their monophosphate forms. The enzyme is found in archaea, bacteria, fungi, plants and animals, although some differences exists among the enzymes. For example, the enzyme from Escherichia coli prefers GTP as the phosphate donor [PMID 211379], while the mammalian enzyme prefers ATP. The enzymes from Arabidopsis thaliana are dual-domain proteins, with the second domain resembling EC 2.4.2.9, uracil phosphoribosyltransferase, although they were shown to lack such activity [PMID 19563437]. Another enzyme that participates in the salvage of nucleosides is cytidine deaminase (EC 3.5.4.5). It has been shown in Escherichia coli that exogenously supplied cytidine is not directly converted to CMP. Instead, a very active cytidine deaminase converts it rapidly to uridine, which is phosphorylated to UMP, and eventually converted to UTP and CTP. However, exogenously supplied cytidine will be phosphorylated to CMP if cytidine deaminase is blocked by mutation. This pathway was shown to be the exclusive pyrimidine ribonucleoside salvage pathway operating in potato tubers [PMID 12244448].
